A KEGG organism pathway
Organism: Pteronotus mesoamericanus (Parnell's mustached bat) (Eukaryotes > Animals > Mammals > Chiroptera)
Projected from a reference pathway through KEGG orthologs, so not all of it need apply to this organism.

Genes
* 129087715: C-C chemokine receptor type 5-like [K04180]
* CXCR4 (129061872): C-X-C chemokine receptor type 4 [K04189]
* 129071444: T-cell surface glycoprotein CD4 [K06454]
* CD4 (129071445): LOW QUALITY PROTEIN: T-cell surface glycoprotein CD4 [K06454]
* CD209 (129078581): C-type lectin domain family 4 member L/M [K06563]

Name of this pathway: Virion - Human immunodeficiency virus - Pteronotus mesoamericanus (Parnell's mustached bat)
KEGG pathway ppam03260
Class: Genetic Information Processing > Information processing in viruses
